One subsystem of 16bestgem Fragilariopsis cylindrus, a genome-scale metabolic model of Fragilariopsis cylindrus: 3 reactions and 15 genes.

reaction | equation | compartment | EC | gene rule | PMID
RXN-16094 | malonyl-CoA + linoleoyl-CoA + H+ => (11Z,14Z)-3-oxoicosadienoyl-CoA + CO2 + CoA | cytosol | - | (FRACYDRAFT_268497 and FRACYDRAFT_182629) or (FRACYDRAFT_213003) or (FRACYDRAFT_177742) or (FRACYDRAFT_241763) or (FRACYDRAFT_273692) or (FRACYDRAFT_182629) or (FRACYDRAFT_268497) or (FRACYDRAFT_277401) or (FRACYDRAFT_160859) | -
RXN-16095 | (11Z,14Z)-3-oxoicosadienoyl-CoA + NADPH + H+ => (3R,11Z,14Z)-3-hydroxyicosadienoyl-CoA + NADP+ | cytosol | - | (FRACYDRAFT_262975) or (FRACYDRAFT_143485 and FRACYDRAFT_197157) or (FRACYDRAFT_208887) | -
RXN-16097 | (2E,11Z,14Z)-icosatrienoyl-CoA + NADPH + H+ => (11Z,14Z)-icosadienoyl-CoA + NADP+ | cytosol | - | (FRACYDRAFT_184626) or (FRACYDRAFT_186602) or (FRACYDRAFT_180818) | -

Genes: FRACYDRAFT_268497, FRACYDRAFT_182629, FRACYDRAFT_213003, FRACYDRAFT_177742, FRACYDRAFT_241763, FRACYDRAFT_273692, FRACYDRAFT_277401, FRACYDRAFT_160859, FRACYDRAFT_262975, FRACYDRAFT_143485, FRACYDRAFT_197157, FRACYDRAFT_208887, FRACYDRAFT_184626, FRACYDRAFT_186602, FRACYDRAFT_180818

Subsystem: arachidonate biosynthesis V (8-detaturase, mammals)